Sulfur relay system - Bradyrhizobium dasycarpae
KEGG pathway bdy04122
Organism: Bradyrhizobium dasycarpae (Prokaryotes > Bacteria > Alphaproteobacteria > Bradyrhizobium)
Genes are placed on KEGG's reference pathway by orthology. The organism may not use every step.
Only part of this genome's gene assignments is listed here.
Class: Genetic Information Processing > Folding, sorting and degradation

Ubiquitin and ubiquitin-like proteins (Ubls) are signalling messengers that control many cellular functions, such as cell proliferation, apoptosis, and DNA repair. It is suggested that Ub-protein modification evolved from prokaryotic sulfurtransfer systems. Molybdenum cofactor (Moco) and thiamin are sulfur-containing cofactors whose biosynthesis includes a key sulfur transfer step that uses unique sulfur carrier proteins, MoaD and ThiS. Ubiquitin, MoaD, and ThiS are all structurally related proteins whose C-termini are activated through adenylation by homologous E1-like enzymes. s2T biosynthesis may share similar chemistry with Moco and thiamin synthesis. In Saccharomyces cerevisiae, Urm1 and Uba4 function as part of a ubl protein conjugation system, though they have sequence homology to bacterial sulfur-transfer enzymes and the ability to function in sulfur transfer.

Genes:
- thiS (ACETMP_30600): sulfur carrier protein [K03154]
- moaC (ACETMP_07730): cyclic pyranopterin monophosphate synthase [K03637; EC 4.6.1.17]
- moaB (ACETMP_15170): molybdopterin adenylyltransferase [K03638; EC 2.7.7.75]
- moaA (ACETMP_11185): GTP 3',8-cyclase [K03639; EC 4.1.99.22]
